Organism: Salmonella enterica subsp. enterica serovar Poona. Proteins placed by automatic annotation (unreviewed entries).

Member: L-rhamnose mutarotase (EC 5.1.3.32). Genes: rhaM (C9F07_08640, A0A4Z0NW93)
  alpha-L-rhamnose = beta-L-rhamnose [RHEA:25584]

Pathway: L-rhamnose metabolism (carbohydrate metabolism) in Salmonella enterica subsp. enterica serovar Poona.
